Thiamine diphosphate biosynthesis in Malurus cyaneus samueli

Class: Cofactor biosynthesis. Proteins placed by automatic annotation (unreviewed entries).

Sub-pathway: thiamine diphosphate from thiamine
Step 1 of 1. Genes: ENSMCSG00000005998.1 (A0A8C5TJ71)
  thiamine + UTP = thiamine diphosphate + UMP + H(+) [RHEA:79423]
